KDO(2)-lipid A biosynthesis in Photobacterium lutimaris

Class: Glycolipid biosynthesis. Proteins placed by automatic annotation (unreviewed entries).

Sub-pathway: KDO(2)-lipid A from CMP-3-deoxy-D-manno-octulosonate and lipid IV(A)
Step 3 of 4: Kdo2-lipid IVA acyltransferase (EC 2.3.1.241). Genes: lpxL (C9I99_10515, A0A2T3J0C5), lpxL (C9I99_10510, A0A2T3J0F5)
  an alpha-Kdo-(2->4)-alpha-Kdo-(2->6)-lipid IVA + a fatty acyl-[ACP] = an alpha-Kdo-(2->4)-alpha-Kdo-(2->6)-(acyl)-lipid IVA + holo-[ACP] [RHEA:69396]
Step 4 of 4: acyl-Kdo2-lipid IVA acyltransferase (EC 2.3.1.243). Genes: msbB (C9I99_18290, A0A2T3IVU8), msbB (C9I99_15360, A0A2T3IWW8)
  an alpha-Kdo-(2->4)-alpha-Kdo-(2->6)-(acyl)-lipid IVA + a fatty acyl-[ACP] = an alpha-Kdo-(2->4)-alpha-Kdo-(2->6)-lipid A + holo-[ACP] [RHEA:69400]

Not placed at a step:
Other members. Genes: acpP (C9I99_14315, A0A2T3IXT8)
